USP14: predicted functional interactions
Reactome functional interaction network. Organism: Homo sapiens.

- USP14 has a predicted functional interaction (classifier score) with CNDP2 (0.91), CORO1A (0.89), DDX21 (0.92), DERL1 (0.89), DHX15 (0.91), DHX9 (0.91), G3BP1 (0.93), G3BP2 (0.90), HMGB2 (0.89), ISG15 (0.91), PSMD4 (0.91), RAD23A (0.96), RAD23B (0.93), RPL11 (0.89), RPL23 (0.89), UBB (0.91), UBE2N (0.90), UCHL5 (0.94), USP17L10 (0.90), USP17L11 (0.90), USP17L12 (0.90), USP17L13 (0.90), USP17L17 (0.90), USP17L18 (0.90), USP17L19 (0.90), USP17L20 (0.90), USP17L21 (0.90), USP17L22 (0.90), USP28 (0.92), USP36 (0.90), USP7 (0.92), VCP (0.97), XRCC5 (0.88), XRCC6 (0.90), YTHDF2 (0.89).